Organism: Rattus norvegicus (translated from human by orthology)
Evidence: text mining, prediction, high-throughput screens or automatic expansion of pathway diagrams; not curated as such by hand

Text-mined or predicted regulation:
1. Transcription factors without a cited paper, each regulates transcription of [this gene product]: Foxa1 [HOCOMOCO, JASPAR, PAZAR, DoRothEA confidence C]

Target: A6JZP9
Identifier: A6JZP9